Streptomycin biosynthesis - Vagococcus zengguangii
KEGG pathway vao00521
Organism: Vagococcus zengguangii (Prokaryotes > Bacteria > Bacilli > Vagococcus)
Projected from a reference pathway through KEGG orthologs, so not all of it need apply to this organism.
Only part of this genome's gene assignments is listed here.
Class: Metabolism > Biosynthesis of other secondary metabolites

dTDP-L-Rha biosynthesis, Glc-1P => dTDP-L-Rha (module M00793, complete in this genome):
1) D-Glucose 1-phosphate => dTDP-glucose. dTTP + D-Glucose 1-phosphate <=> Diphosphate + dTDP-glucose (R02328, EC 2.7.7.24). Catalysed by glucose-1-phosphate thymidylyltransferase: rfbA (FA707_08545).
2) dTDP-glucose => dTDP-4-oxo-6-deoxy-D-glucose. dTDP-glucose <=> dTDP-4-oxo-6-deoxy-D-glucose + H2O (R06513, EC 4.2.1.46). Catalysed by dTDP-glucose 4,6-dehydratase: rfbB (FA707_08535).
3) dTDP-4-oxo-6-deoxy-D-glucose <=> dTDP-4-dehydro-beta-L-rhamnose (R06514, EC 5.1.3.13). Catalysed by dTDP-4-dehydrorhamnose 3,5-epimerase: rfbC (FA707_08540).
4) dTDP-4-dehydro-beta-L-rhamnose => dTDP-L-rhamnose. dTDP-L-rhamnose + NADP+ <=> dTDP-4-dehydro-beta-L-rhamnose + NADPH + H+ (R02777, EC 1.1.1.133). Catalysed by dTDP-4-dehydrorhamnose reductase: rfbD (FA707_08530).

Modules complete in this genome:
- dTDP-L-Rha biosynthesis, Glc-1P => dTDP-L-Rha (M00793)
